UMP biosynthesis via de novo pathway in Vreelandella andesensis

Class: Pyrimidine metabolism. Proteins placed by automatic annotation (unreviewed entries).

Sub-pathway: (S)-dihydroorotate from bicarbonate
Step 1 of 3: carbamoyl-phosphate synthase (glutamine-hydrolyzing) (EC 6.3.5.5); glutaminase (EC 3.5.1.2). Genes: carA (ELY33_08430, A0A433KN53)
  hydrogencarbonate + L-glutamine + 2 ATP + H2O = carbamoyl phosphate + L-glutamate + 2 ADP + phosphate + 2 H(+) [RHEA:18633]
  L-glutamine + H2O = L-glutamate + NH4(+) [RHEA:15889]
Step 1 of 3: carbamoyl-phosphate synthase (glutamine-hydrolyzing) (EC 6.3.5.5); carbamoyl-phosphate synthase (ammonia) (EC 6.3.4.16). Genes: carB (ELY33_08425, A0A3S0YVY6)
  hydrogencarbonate + L-glutamine + 2 ATP + H2O = carbamoyl phosphate + L-glutamate + 2 ADP + phosphate + 2 H(+) [RHEA:18633]
  hydrogencarbonate + NH4(+) + 2 ATP = carbamoyl phosphate + 2 ADP + phosphate + 2 H(+) [RHEA:18029]
Step 2 of 3: aspartate carbamoyltransferase (EC 2.1.3.2). Genes: pyrB (ELY33_09580, A0A3S0YH80)
  carbamoyl phosphate + L-aspartate = N-carbamoyl-L-aspartate + phosphate + H(+) [RHEA:20013]
Step 3 of 3: dihydroorotase (EC 3.5.2.3). Genes: pyrC (ELY33_15395, A0A433KFA4)
  (S)-dihydroorotate + H2O = N-carbamoyl-L-aspartate + H(+) [RHEA:24296]

Sub-pathway: orotate from (S)-dihydroorotate (quinone route)
Step 1 of 1: dihydroorotate dehydrogenase (quinone) (EC 1.3.5.2). Genes: pyrD (ELY33_03905, A0A3S0Y9A7)
  (S)-dihydroorotate + a quinone = orotate + a quinol [RHEA:30187]

Sub-pathway: UMP from orotate
Step 1 of 2: orotate phosphoribosyltransferase (EC 2.4.2.10). Genes: pyrE (ELY33_10040, A0A3S0W770)
  orotidine 5'-phosphate + diphosphate = orotate + 5-phospho-alpha-D-ribose 1-diphosphate [RHEA:10380]
Step 2 of 2: orotidine-5'-phosphate decarboxylase (EC 4.1.1.23). Genes: pyrF (ELY33_01680, A0A3S0Z0G1)
  orotidine 5'-phosphate + H(+) = UMP + CO2 [RHEA:11596]
